Ethylene biosynthesis from methionine

Organism: Citrus sinensis
Source: Plant Reactome R-CSI-1119334; GO: ethylene biosynthetic process (GO:0009693)

Inferred computationally, by protein orthology, from the curated rice pathway; names of forms and residue numbers follow that pathway's proteins.

Parent pathway: Ethylene biosynthesis and signaling

Steps in order:

(1) Methionine adenosyltransferase
Equation: L-Met + ATP + H2O → AdoMet + Pi + PPi
Location: cytosol
Catalyst: S-adenosylmethionine synthetases, methionine adenosyltransferase activity (EC 2.5.1.6)
Where:
  L-Met = L-methionine zwitterion
  AdoMet = S-adenosyl-L-methionine zwitterion
  S-adenosylmethionine synthetases = any of Homologues of S-adenosylmethionine synthetase (LOC_OS05G04510.1), Homologues of S-adenosylmethionine synthetase 2 (LOC_OS07G29440.1)
  Homologues of S-adenosylmethionine synthetase (LOC_OS05G04510.1) = any of orange1.1g016215m, orange1.1g016895m, orange1.1g044516m, orange1.1g016575m, orange1.1g016192m, orange1.1g015873m, orange1.1g016843m
  Homologues of S-adenosylmethionine synthetase 2 (LOC_OS07G29440.1) = any of orange1.1g044843m, orange1.1g045358m
Follows, from another pathway: 5-methyltetrahydropteroyltriglutamate--homocysteine S-methyltransferase (in S-adenosyl-L-methionine cycle)
Followed by: step 2

(2) 1-aminocyclopropane-1-carboxylate synthase
Equation: AdoMet → 5'-methylthioadenosine + 1-aminocyclopropane-1-carboxylate
Location: cytosol
Catalyst: aminocyclopropane carboxylate synthetase, 1-aminocyclopropane-1-carboxylate synthase activity (EC 4.4.1.14)
Where:
  5'-methylthioadenosine = 5'-S-methyl-5'-thioadenosine
  1-aminocyclopropane-1-carboxylate = 1-aminocyclopropanecarboxylic acid
  aminocyclopropane carboxylate synthetase = any of Homologues of aminocyclopropane carboxylate synthase (LOC_OS04G48850.1), orange1.1g046900m, Homologues of aminocyclopropane carboxylase synthase (LOC_OS03G51740.1)
  Homologues of aminocyclopropane carboxylate synthase (LOC_OS04G48850.1) = any of orange1.1g011570m, orange1.1g011801m
  Homologues of aminocyclopropane carboxylase synthase (LOC_OS03G51740.1) = any of orange1.1g043923m, orange1.1g037587m
Followed by: step 3
Leads on, in another pathway, to: Methylthioadenosine nucleosidase (in Methionine salvage pathway)

(3) 1-aminocyclopropane-1-carboxylate oxidase
Equation: 1-aminocyclopropane-1-carboxylate + AscH- + O2 → CO2 + H2O + L-dehydro-ascorbate + ethylene + HCN
Location: cytosol
Catalyst: Homologues of 1-aminocyclopropane-1-carboxylate oxidase protein (LOC_OS09G27820.1), 1-aminocyclopropane-1-carboxylate oxidase activity (EC 1.14.17.4)
Where:
  AscH- = L-ascorbate
  ethylene = ethene
  HCN = hydrogen cyanide
  Homologues of 1-aminocyclopropane-1-carboxylate oxidase protein (LOC_OS09G27820.1) = any of orange1.1g024020m, orange1.1g021002m, orange1.1g018920m, orange1.1g020953m, orange1.1g027317m, orange1.1g023985m, orange1.1g026305m

Participating genes (21): orange1.1g011570m, orange1.1g011801m, orange1.1g015873m, orange1.1g016192m, orange1.1g016215m, orange1.1g016575m, orange1.1g016843m, orange1.1g016895m, orange1.1g018920m, orange1.1g020953m, orange1.1g021002m, orange1.1g023985m, orange1.1g024020m, orange1.1g026305m, orange1.1g027317m, orange1.1g037587m, orange1.1g043923m, orange1.1g044516m, orange1.1g044843m, orange1.1g045358m, orange1.1g046900m